Glycogen biosynthesis in Noviherbaspirillum saxi

Class: Glycan biosynthesis. Proteins placed by automatic annotation (unreviewed entries).

Member: starch synthase (EC 2.4.1.21). Genes: glgA (D3871_17995, A0A3A3FJA2)
  [(1->4)-alpha-D-glucosyl](n) + ADP-alpha-D-glucose = [(1->4)-alpha-D-glucosyl](n+1) + ADP + H(+) [RHEA:18189]
Other members. Genes: glgB (D3871_18045, A0A3A3FIL7)
